# Glutathione metabolism - Pelosinus fermentans
KEGG pathway pft00480
Organism: Pelosinus fermentans (Prokaryotes > Bacteria > other Bacillota > Pelosinus)
Derived from the reference map by orthology, which does not show that the pathway is active here.
Class: Metabolism > Metabolism of other amino acids

Reactions:
* 5-Oxoproline => L-Glutamate. ATP + 5-Oxoproline + 2 H2O <=> ADP + Orthophosphate + L-Glutamate (R00251, EC 3.5.2.9). Catalysed by 5-oxoprolinase (ATP-hydrolysing) subunit A: JBW_00363.
* Glutathione => Cys-Gly + L-Glutamate. Glutathione + H2O <=> Cys-Gly + L-Glutamate (R00494, EC 3.4.19.13). Catalysed by gamma-glutamyltranspeptidase / glutathione hydrolase: JBW_01056.
* Cys-Gly => Glycine + L-Cysteine. Cys-Gly + H2O <=> L-Cysteine + Glycine (R00899, EC 3.4.11.1). Catalysed by leucyl aminopeptidase: JBW_02307.
* Glutathione + L-Amino acid => (5-L-Glutamyl)-L-amino acid + Cys-Gly. Glutathione + L-Amino acid <=> Cys-Gly + (5-L-Glutamyl)-L-amino acid (R01262, EC 2.3.2.2). Catalysed by gamma-glutamyltranspeptidase / glutathione hydrolase: JBW_01056.
* R-S-Glutathione => R-S-Cysteinylglycine + L-Glutamate. R-S-Glutathione + H2O <=> R-S-Cysteinylglycine + L-Glutamate (R03916, EC 2.3.2.2). Catalysed by gamma-glutamyltranspeptidase / glutathione hydrolase: JBW_01056.
* R-S-Cysteinylglycine => S-Substituted L-cysteine + Glycine. R-S-Cysteinylglycine + H2O <=> S-Substituted L-cysteine + Glycine (R04951, EC 3.4.11.1). Catalysed by leucyl aminopeptidase: JBW_02307.
* NADP+ => NADPH. Isocitrate + NADP+ <=> 2-Oxoglutarate + CO2 + NADPH + H+ (R00267, EC 1.1.1.42). Catalysed by isocitrate dehydrogenase: JBW_01782.
* NADP+ => NADPH. 6-Phospho-D-gluconate + NADP+ <=> D-Ribulose 5-phosphate + CO2 + NADPH + H+ (R01528, EC 1.1.1.44). Catalysed by 6-phosphogluconate dehydrogenase: JBW_00040.
* NADP+ => NADPH. beta-D-Glucose 6-phosphate + NADP+ <=> D-Glucono-1,5-lactone 6-phosphate + NADPH + H+ (R02736, EC 1.1.1.363, 1.1.1.49). Catalysed by glucose-6-phosphate 1-dehydrogenase: JBW_03499.
* L-Ornithine => Putrescine. L-Ornithine <=> Putrescine + CO2 (R00670, EC 4.1.1.17). Catalysed by ornithine decarboxylase: JBW_00478.
* Putrescine => Spermidine. S-Adenosylmethioninamine + Putrescine <=> 5'-Methylthioadenosine + Spermidine (R01920, EC 2.5.1.16). Catalysed by spermidine synthase: JBW_01459.
* Cadaverine => Aminopropylcadaverine. S-Adenosylmethioninamine + Cadaverine <=> 5'-Methylthioadenosine + Aminopropylcadaverine (R08359, EC 2.5.1.16). Catalysed by spermidine synthase: JBW_01459.
